Menaquinone biosynthesis in Serpentinimonas raichei A1

Genome GCF_000828895.1 (Betaproteobacteria); 4 of 12 orthologous groups present.

- MenH, 2-succinyl-6-hydroxy-2,4-cyclohexadiene-1-carboxylate synthase (COG0596; EC 4.2.99.20): SRAA_RS02685 (WP_052467460.1, 324 aa), SRAA_RS02860 (WP_045530838.1, 275 aa), SRAA_RS04505 (WP_045531204.1, 270 aa), SRAA_RS05810 (WP_045531428.1, 326 aa), SRAA_RS06370 (WP_045531539.1, 295 aa)
- MenE/FadK, O-succinylbenzoic acid-CoA ligase (COG0318; EC 6.2.1.26): SRAA_RS04055 (WP_052467475.1, 447 aa), SRAA_RS06095 (WP_045531482.1, 545 aa), SRAA_RS09170 (WP_045532288.1, 559 aa), SRAA_RS09450 (WP_045532346.1, 596 aa), SRAA_RS11470 (WP_045532827.1, 564 aa)
- FadM, 1,4-dihydroxy-2-naphthoyl-CoA hydrolase (COG0824; EC 3.1.2.28): SRAA_RS02835 (WP_045530829.1, 139 aa), SRAA_RS04930 (WP_045531279.1, 149 aa), SRAA_RS05150 (WP_045531328.1, 285 aa), SRAA_RS07835 (WP_045531925.1, 158 aa)
- MtnN, Futalosine hydrolase (COG0775; EC 3.2.2.26): SRAA_RS09415 (WP_045533645.1, 512 aa), SRAA_RS11465 (WP_045532826.1, 251 aa)
Not found in this genome: MenF (COG1169), MenD (COG1165), MenC (COG1441), MenB (COG0447), MenA (COG1575), MqnA (COG1427), Add (COG1816), MqnD (COG2107)
